# Lipid metabolism > lipid degradation > phospholipase activities > phospholipase C activities > phospholipase C (nPLC)

Organism: Oryza sativa ssp. japonica
Source: MapMan bin assignment (PLAZA 5.0)

Genes assigned to this bin (5):
- LOC4325407 (non-specific phospholipase C2)
- LOC4350831 (non-specific phospholipase C4)
- LOC4334641 (non-specific phospholipase C1)
- LOC4334815 (non-specific phospholipase C4)
- LOC4326465 (non-specific phospholipase C6)

Identifier: 5.7.2.3.1
Parent bin: Lipid metabolism > lipid degradation > phospholipase activities > phospholipase C activities
